A KEGG organism pathway
Organism: Candidatus Mycobacterium wuenschmannii (Prokaryotes > Bacteria > Actinomycetota > Mycobacterium)
Genes are placed on KEGG's reference pathway by orthology. The organism may not use every step.

[Reaction sequence 1]
1) Propanoyl-CoA => (S)-Methylmalonyl-CoA. ATP + Propanoyl-CoA + HCO3- <=> ADP + Orthophosphate + (S)-Methylmalonyl-CoA (R01859, EC 6.4.1.3). Catalysed by acetyl-CoA/propionyl-CoA/long-chain acyl-CoA carboxylase, biotin carboxylase, biotin carboxyl carrier protein: PT015_23650; acetyl-CoA/propionyl-CoA carboxylase carboxyl transferase subunit: PT015_07485; propionyl-CoA/long-chain acyl-CoA carboxylase carboxyl transferase subunit: PT015_23680; acyl-CoA carboxylase epsilon subunit: PT015_23675.
2) (S)-Methylmalonyl-CoA <=> (R)-Methylmalonyl-CoA. (R)-Methylmalonyl-CoA <=> (S)-Methylmalonyl-CoA (R02765, EC 5.1.99.1). Catalysed by methylmalonyl-CoA/ethylmalonyl-CoA epimerase: mce (PT015_09675).
3) (R)-Methylmalonyl-CoA <=> Succinyl-CoA (R00833, EC 5.4.99.2). Catalysed by methylmalonyl-CoA mutase: mutA (PT015_04210), scpA (PT015_04215); methylmalonyl-CoA mutase, N-terminal domain: PT015_01325; methylmalonyl-CoA mutase, C-terminal domain: PT015_01330.

[Reaction sequence 2 (genes listed for only part of it)]
1) L-Leucine <=> 4-Methyl-2-oxopentanoate. L-Leucine + 2-Oxoglutarate <=> 4-Methyl-2-oxopentanoate + L-Glutamate (R01090, EC 2.6.1.42). Catalysed by branched-chain amino acid aminotransferase: PT015_07195.
2) 4-Methyl-2-oxopentanoate + Enzyme N6-(lipoyl)lysine => [Dihydrolipoyllysine-residue (2-methylpropanoyl)transferase] S-(3-methylbutanoyl)dihydrolipoyllysine. Reaction R07601 then R07602. No gene is listed for this step.
3) [Dihydrolipoyllysine-residue (2-methylpropanoyl)transferase] S-(3-methylbutanoyl)dihydrolipoyllysine => 3-Methylbutanoyl-CoA + Enzyme N6-(dihydrolipoyl)lysine. Reaction R04097. No gene is listed for this step.
4) Enzyme N6-(dihydrolipoyl)lysine => Enzyme N6-(lipoyl)lysine. Enzyme N6-(dihydrolipoyl)lysine + NAD+ <=> Enzyme N6-(lipoyl)lysine + NADH + H+ (R07618, EC 1.8.1.4). Catalysed by dihydrolipoyl dehydrogenase: lpdA (PT015_20950).
5) From the product of step 3: 3-Methylbutanoyl-CoA => 3-Methylcrotonyl-CoA. 3-Methylbutanoyl-CoA + FAD <=> 3-Methylcrotonyl-CoA + FADH2 (R04095, EC 1.3.8.7). Catalysed by acyl-CoA dehydrogenase: PT015_00050, PT015_00135, PT015_06165, PT015_12760, PT015_13280, PT015_14120, PT015_14145, PT015_16620, PT015_16680, PT015_17285, PT015_18565, PT015_18810, PT015_19000, PT015_24445.
6) 3-Methylcrotonyl-CoA => 3-Methylglutaconyl-CoA. ATP + 3-Methylcrotonyl-CoA + HCO3- <=> ADP + Orthophosphate + 3-Methylglutaconyl-CoA (R04138, EC 6.4.1.4). Catalysed by 3-methylcrotonyl-CoA carboxylase alpha subunit: PT015_08875; 3-methylcrotonyl-CoA carboxylase beta subunit: PT015_08880.
7) 3-Methylglutaconyl-CoA <=> (S)-3-Hydroxy-3-methylglutaryl-CoA. Reaction R02085. No gene is listed for this step.
8) (S)-3-Hydroxy-3-methylglutaryl-CoA => Acetoacetate. (S)-3-Hydroxy-3-methylglutaryl-CoA <=> Acetyl-CoA + Acetoacetate (R01360, EC 4.1.3.4). Catalysed by hydroxymethylglutaryl-CoA lyase: PT015_00060.

[Further reactions]
* (S)-2-Methylbutanoyl-CoA => 2-Methylbut-2-enoyl-CoA. (S)-2-Methylbutanoyl-CoA + Acceptor <=> 2-Methylbut-2-enoyl-CoA + Reduced acceptor (R03172, EC 1.3.8.5, 1.3.8.7). Catalysed by acyl-CoA dehydrogenase: PT015_00050, PT015_00135, PT015_06165, PT015_12760, PT015_13280, PT015_14120, PT015_14145, PT015_16620, PT015_16680, PT015_17285, PT015_18565, PT015_18810, PT015_19000, PT015_24445; short-chain 2-methylacyl-CoA dehydrogenase: PT015_08870.
* 2-Methylbut-2-enoyl-CoA => (2S,3S)-3-Hydroxy-2-methylbutanoyl-CoA. (2S,3S)-3-Hydroxy-2-methylbutanoyl-CoA <=> 2-Methylbut-2-enoyl-CoA + H2O (R04204, EC 4.2.1.17). Catalysed by enoyl-CoA hydratase: PT015_01000, PT015_04080, PT015_08855, PT015_11950; 3-hydroxyacyl-CoA dehydrogenase / enoyl-CoA hydratase / 3-hydroxybutyryl-CoA epimerase: PT015_13760.
* (2S,3S)-3-Hydroxy-2-methylbutanoyl-CoA <=> 2-Methylacetoacetyl-CoA. (2S,3S)-3-Hydroxy-2-methylbutanoyl-CoA + NAD+ <=> 2-Methylacetoacetyl-CoA + NADH + H+ (R04203, EC 1.1.1.35). Catalysed by 3-hydroxyacyl-CoA dehydrogenase / enoyl-CoA hydratase / 3-hydroxybutyryl-CoA epimerase: PT015_13760.
* 2-Methylacetoacetyl-CoA => Propanoyl-CoA + Acetyl-CoA. Propanoyl-CoA + Acetyl-CoA <=> CoA + 2-Methylacetoacetyl-CoA (R00927, EC 2.3.1.16). Catalysed by acetyl-CoA acyltransferase: PT015_09335, PT015_11430, PT015_14125, PT015_02155, PT015_18080, PT015_19975.
* Acetyl-CoA <=> Acetoacetyl-CoA. 2 Acetyl-CoA <=> CoA + Acetoacetyl-CoA (R00238, EC 2.3.1.16, 2.3.1.9). Catalysed by acetyl-CoA C-acetyltransferase: PT015_05830, PT015_09475, PT015_09670, PT015_11930, PT015_12865, PT015_13420, PT015_13510, PT015_13765, PT015_14870, PT015_15300, PT015_15410, PT015_15495, PT015_19615, PT015_06105; acetyl-CoA acyltransferase: PT015_09335, PT015_11430, PT015_14125, PT015_02155, PT015_18080, PT015_19975.
* 2-Methylpropanoyl-CoA => 2-Methylprop-2-enoyl-CoA. 2-Methylpropanoyl-CoA + Acceptor <=> 2-Methylprop-2-enoyl-CoA + Reduced acceptor (R02661, EC 1.3.8.5, 1.3.8.7). Catalysed by acyl-CoA dehydrogenase: PT015_00050, PT015_00135, PT015_06165, PT015_12760, PT015_13280, PT015_14120, PT015_14145, PT015_16620, PT015_16680, PT015_17285, PT015_18565, PT015_18810, PT015_19000, PT015_24445; short-chain 2-methylacyl-CoA dehydrogenase: PT015_08870.
* 2-Methylprop-2-enoyl-CoA => (S)-3-Hydroxyisobutyryl-CoA. 2-Methylprop-2-enoyl-CoA + H2O <=> (S)-3-Hydroxyisobutyryl-CoA (R04224, EC 4.2.1.17). Catalysed by enoyl-CoA hydratase: PT015_01000, PT015_04080, PT015_08855, PT015_11950; 3-hydroxyacyl-CoA dehydrogenase / enoyl-CoA hydratase / 3-hydroxybutyryl-CoA epimerase: PT015_13760.
* (S)-3-Hydroxyisobutyrate <=> (S)-Methylmalonate semialdehyde. (S)-3-Hydroxyisobutyrate + NAD+ <=> (S)-Methylmalonate semialdehyde + NADH + H+ (R05066, EC 1.1.1.31). Catalysed by 3-hydroxyisobutyrate dehydrogenase: mmsB (PT015_22635).
* (S)-Methylmalonate semialdehyde => Methylmalonate. (S)-Methylmalonate semialdehyde + NAD+ + H2O <=> Methylmalonate + NADH + H+ (R03869, EC 1.2.1.3). Catalysed by aldehyde dehydrogenase (NAD+): PT015_00665, PT015_08985, PT015_09525, PT015_09945, PT015_10130, PT015_11110, PT015_13945, PT015_14910, PT015_18655, PT015_18980, PT015_19505, PT015_20175.
* 3-Methylcrotonyl-CoA <=> 3-Hydroxyisovaleryl-CoA. 3-Hydroxyisovaleryl-CoA <=> 3-Methylcrotonyl-CoA + H2O (R04137, EC 4.2.1.17). Catalysed by enoyl-CoA hydratase: PT015_01000, PT015_04080, PT015_08855, PT015_11950; 3-hydroxyacyl-CoA dehydrogenase / enoyl-CoA hydratase / 3-hydroxybutyryl-CoA epimerase: PT015_13760.
* Acetoacetate <=> Acetoacetyl-CoA. Succinyl-CoA + Acetoacetate <=> Succinate + Acetoacetyl-CoA (R00410, EC 2.8.3.5). Catalysed by 3-oxoacid CoA-transferase: PT015_20275.
* L-Valine <=> 3-Methyl-2-oxobutanoic acid. L-Valine + 2-Oxoglutarate <=> 3-Methyl-2-oxobutanoic acid + L-Glutamate (R01214, EC 2.6.1.42). Catalysed by branched-chain amino acid aminotransferase: PT015_07195.
* 2-Methyl-3-oxopropanoate => Propanoyl-CoA. 2-Methyl-3-oxopropanoate + CoA + NAD+ <=> Propanoyl-CoA + CO2 + NADH + H+ (R00922, EC 1.2.1.27). Catalysed by malonate-semialdehyde dehydrogenase (acetylating) / methylmalonate-semialdehyde dehydrogenase: PT015_22645.
* L-Isoleucine <=> (S)-3-Methyl-2-oxopentanoic acid. L-Isoleucine + 2-Oxoglutarate <=> (S)-3-Methyl-2-oxopentanoic acid + L-Glutamate (R02199, EC 2.6.1.42). Catalysed by branched-chain amino acid aminotransferase: PT015_07195.
* L-3-Aminoisobutanoate <=> (S)-Methylmalonate semialdehyde. L-3-Aminoisobutanoate + 2-Oxoglutarate <=> (S)-Methylmalonate semialdehyde + L-Glutamate (R04188, EC 2.6.1.22). Catalysed by 4-aminobutyrate aminotransferase / (S)-3-amino-2-methylpropionate transaminase / 5-aminovalerate transaminase: gabT (PT015_03220).

This pathway is Valine, leucine and isoleucine degradation - Candidatus Mycobacterium wuenschmannii.
KEGG pathway mwu00280
Class: Metabolism > Amino acid metabolism

[Modules complete in this genome]
* Propanoyl-CoA metabolism, propanoyl-CoA => succinyl-CoA (M00741)
